Aromatic Acid Breakdown in Sphingomonas sanxanigenens DSM 19645 NX02
Subsystem of EMBL GEMs Sphingomonas sanxanigenens DSM 19645 NX02, a genome-scale metabolic model of Sphingomonas sanxanigenens DSM 19645 NX02. It holds 3 reactions and 2 genes.
The model file names no subsystems; reactions are grouped by the subsystem or pathway that their identifiers have in BiGG, VMH, KEGG or MetaCyc, so a group may be only a fragment of its pathway.

- H+ [periplasm] + 3 Hydroxyphenylacetic acid [periplasm] => H+ [cytosol] + 3 Hydroxyphenylacetic acid [cytosol]. HPA permease, encoded by WP_039997511.1.
- H+ + Nicotinamide adenine dinucleotide - reduced + O2 + 3 Hydroxyphenylacetic acid => H2O + Nicotinamide adenine dinucleotide + 3-4-Dihydroxyphenylacetate in the cytosol. HPA monooxygenase (EC 1.14.14.9), no gene assigned.
- Phenylacetic acid [extracellular space] <=> Phenylacetic acid [periplasm]. Phenylacetic acid transport via outer membrane porin, encoded by WP_039996615.1.